DTTP biosynthesis in Blastopirellula retiformator

Class: Pyrimidine metabolism. Proteins placed by automatic annotation (unreviewed entries).

Member: thymidylate synthase (EC 2.1.1.45). Genes: thyA (Enr8_00660, A0A5C5VIA7)
  dUMP + (6R)-5,10-methylene-5,6,7,8-tetrahydrofolate = 7,8-dihydrofolate + dTMP [RHEA:12104]
